Organism: Zea mays
Source: PlantRegMap
Method: promoter scan with the factor's binding motif, no further support

Genes with the motif in their promoter (342):
AC177831.3_FG004, AC185256.3_FG002, AC192608.3_FG004, AC194828.3_FG012, AC196025.3_FG002, AC197387.3_FG004, AC199782.5_FG003, AC203228.3_FG003, AC204641.5_FG001, AC205615.4_FG002, AC208110.2_FG006, AC214484.3_FG003, AC216871.3_FG004, AC234157.1_FG002, AC234161.1_FG009, AC234169.1_FG004, AC234526.1_FG005, GRMZM2G000816, GRMZM2G004298, GRMZM2G004521, GRMZM2G005619, GRMZM2G006601, GRMZM2G006673, GRMZM2G007791, GRMZM2G008060,
GRMZM2G008209, GRMZM2G008252, GRMZM2G008726, GRMZM2G008898, GRMZM2G009795, GRMZM2G011806, GRMZM2G012071, GRMZM2G012821, GRMZM2G013712, GRMZM2G014303, GRMZM2G016275, GRMZM2G016894, GRMZM2G019251, GRMZM2G019284, GRMZM2G020196, GRMZM2G020471, GRMZM2G020761, GRMZM2G022740, GRMZM2G022921, GRMZM2G023325, GRMZM2G023884, GRMZM2G026083, GRMZM2G026517, GRMZM2G026839, GRMZM2G026969,
GRMZM2G028104, GRMZM2G028307, GRMZM2G028335, GRMZM2G030636, GRMZM2G031280, GRMZM2G032554, GRMZM2G032555, GRMZM2G032694, GRMZM2G034061, GRMZM2G035755, GRMZM2G036564, GRMZM2G036567, GRMZM2G036629, GRMZM2G036752, GRMZM2G039477, GRMZM2G039930, GRMZM2G041463, GRMZM2G041729, GRMZM2G043368, GRMZM2G044322, GRMZM2G045686, GRMZM2G045781, GRMZM2G047412, GRMZM2G047577, GRMZM2G047855,
GRMZM2G048022, GRMZM2G049588, GRMZM2G051009, GRMZM2G051247, GRMZM2G051338, GRMZM2G052166, GRMZM2G053652, GRMZM2G054663, GRMZM2G056186, GRMZM2G056934, GRMZM2G057044, GRMZM2G059260, GRMZM2G059799, GRMZM2G060811, GRMZM2G061950, GRMZM2G064467, GRMZM2G064612, GRMZM2G065040, GRMZM2G067053, GRMZM2G067640, GRMZM2G067691, GRMZM2G068010, GRMZM2G068176, GRMZM2G069503, GRMZM2G070075,
GRMZM2G070375, GRMZM2G070633, GRMZM2G072850, GRMZM2G072926, GRMZM2G074443, GRMZM2G076827, GRMZM2G078924, GRMZM2G079082, GRMZM2G080594, GRMZM2G081812, GRMZM2G084005, GRMZM2G084116, GRMZM2G087226, GRMZM2G087600, GRMZM2G087769, GRMZM2G088791, GRMZM2G091189, GRMZM2G091233, GRMZM2G092474, GRMZM2G093076, GRMZM2G094500, GRMZM2G094664, GRMZM2G095337, GRMZM2G096100, GRMZM2G096228,
GRMZM2G096303, GRMZM2G098545, GRMZM2G099547, GRMZM2G099678, GRMZM2G099909, GRMZM2G101527, GRMZM2G103764, GRMZM2G104390, GRMZM2G104638, GRMZM2G106140, GRMZM2G106424, GRMZM2G106429, GRMZM2G107463, GRMZM2G108364, GRMZM2G108600, GRMZM2G109879, GRMZM2G110018, GRMZM2G110063, GRMZM2G110822, GRMZM2G110894, GRMZM2G111611, GRMZM2G111975, GRMZM2G112626, GRMZM2G113011, GRMZM2G113073,
GRMZM2G114048, GRMZM2G114988, GRMZM2G116460, GRMZM2G117365, GRMZM2G117822, GRMZM2G118208, GRMZM2G119623, GRMZM2G119782, GRMZM2G121264, GRMZM2G121275, GRMZM2G121841, GRMZM2G122330, GRMZM2G122631, GRMZM2G123461, GRMZM2G123607, GRMZM2G123843, GRMZM2G124434, GRMZM2G124759, GRMZM2G125138, GRMZM2G126010, GRMZM2G126194, GRMZM2G127087, GRMZM2G127309, GRMZM2G128928, GRMZM2G132021,
GRMZM2G134230, GRMZM2G134545, GRMZM2G134731, GRMZM2G135095, GRMZM2G136113, GRMZM2G137724, GRMZM2G139198, GRMZM2G139223, GRMZM2G139462, GRMZM2G139463, GRMZM2G141355, GRMZM2G142718, GRMZM2G142919, GRMZM2G144196, GRMZM2G145012, GRMZM2G145458, GRMZM2G145715, GRMZM2G145989, GRMZM2G148026, GRMZM2G148300, GRMZM2G148969, GRMZM2G149788, GRMZM2G149994, GRMZM2G150319, GRMZM2G151044,
GRMZM2G151087, GRMZM2G152929, GRMZM2G153445, GRMZM2G153745, GRMZM2G153863, GRMZM2G154766, GRMZM2G154958, GRMZM2G156251, GRMZM2G156333, GRMZM2G156599, GRMZM2G156608, GRMZM2G157364, GRMZM2G157675, GRMZM2G158240, GRMZM2G159575, GRMZM2G160237, GRMZM2G161507, GRMZM2G161908, GRMZM2G162859, GRMZM2G163247, GRMZM2G165839, GRMZM2G168681, GRMZM2G168752, GRMZM2G168833, GRMZM2G169149,
GRMZM2G169200, GRMZM2G169929, GRMZM2G169990, GRMZM2G170382, GRMZM2G170400, GRMZM2G170857, GRMZM2G170878, GRMZM2G172774, GRMZM2G174449, GRMZM2G179651, GRMZM2G180249, GRMZM2G180728, GRMZM2G180903, GRMZM2G181568, GRMZM2G309970, GRMZM2G311165, GRMZM2G311914, GRMZM2G312026, GRMZM2G314652, GRMZM2G314660, GRMZM2G326250, GRMZM2G334457, GRMZM2G337389, GRMZM2G341058, GRMZM2G344566,
GRMZM2G346263, GRMZM2G349649, GRMZM2G352618, GRMZM2G353236, GRMZM2G357377, GRMZM2G359320, GRMZM2G360389, GRMZM2G361376, GRMZM2G361475, GRMZM2G362883, GRMZM2G373435, GRMZM2G376085, GRMZM2G377539, GRMZM2G377553, GRMZM2G382052, GRMZM2G383631, GRMZM2G385641, GRMZM2G394688, GRMZM2G397540, GRMZM2G398825, GRMZM2G406603, GRMZM2G407361, GRMZM2G408436, GRMZM2G408897, GRMZM2G412885,
GRMZM2G414503, GRMZM2G418289, GRMZM2G420715, GRMZM2G427090, GRMZM2G428035, GRMZM2G430461, GRMZM2G431039, GRMZM2G435276, GRMZM2G435380, GRMZM2G438202, GRMZM2G442555, GRMZM2G450273, GRMZM2G456023, GRMZM2G456186, GRMZM2G458200, GRMZM2G462080, GRMZM2G463738, GRMZM2G466394, GRMZM2G467907, GRMZM2G471065, GRMZM2G471357, GRMZM2G472023, GRMZM2G474579, GRMZM2G476515, GRMZM2G479038,
GRMZM2G482946, GRMZM2G491366, GRMZM2G508335, GRMZM2G515200, GRMZM2G552366, GRMZM2G583235, GRMZM2G700052, GRMZM2G702127, GRMZM2G702844, GRMZM2G704277, GRMZM2G704466, GRMZM5G803334, GRMZM5G804477, GRMZM5G811373, GRMZM5G813709, GRMZM5G816356, GRMZM5G820460, GRMZM5G826760, GRMZM5G838196, GRMZM5G838475, GRMZM5G841002, GRMZM5G841920, GRMZM5G842165, GRMZM5G844629, GRMZM5G848768,
GRMZM5G850786, GRMZM5G856881, GRMZM5G864319, GRMZM5G872574, GRMZM5G877941, GRMZM5G880268, GRMZM5G884801, GRMZM5G885938, GRMZM5G889999, GRMZM5G891165, GRMZM5G892973, GRMZM5G895350, GRMZM5G897980, GRMZM5G899582, MIR156b, sfp7, SOL

Regulon: GRMZM2G014653 targets
Family: NAC
